AGORA2 Providencia alcalifaciens Dmel2: Glycine, serine, alanine, and threonine metabolism
Organism: Providencia alcalifaciens Dmel2
25 reactions and 39 genes.
Reactions are grouped by the subsystem they have in other AGORA2 strains.

reaction | equation | compartment | EC | gene rule | PMID
ALSPT: O3-acetyl-L-serine:pyrazole 1-(2-amino-2-carboxyethyl)transferase | O-Acetyl-L-serine + Pyrazole <-> Acetate + beta-Pyrazol-1-ylalanine + proton | cytoplasm | - | kdsA | -
ASPKi: aspartate kinase, irreversible | L-aspartate + ATP -> 4-Phospho-L-aspartate + ADP | cytoplasm | - | 1141661.3.2701.peg or 1141661.3.3323.peg or 1141661.3.3645.peg | -
ASAD: aspartate-semialdehyde dehydrogenase | L-Aspartate 4-semialdehyde + Nicotinamide adenine dinucleotide phosphate + hydrogenphosphate <-> 4-Phospho-L-aspartate + proton + Nicotinamide adenine dinucleotide phosphate - reduced | cytoplasm | 1.2.1.11 | 1141661.3.3441_2.peg or 1141661.3.525_2.peg | -
CHOLD: choline dehydrogenase | Choline + Nicotinamide adenine dinucleotide -> betaine aldehyde + proton + Nicotinamide adenine dinucleotide - reduced | cytoplasm | 1.1.1.-, 1.1.1.1 | WP_006662023.1 or OO9_RS00340 or OO9_RS07500 or WP_006662100.1 or OO9_RS04915 or CO695_RS03085 | -
BETALDHx: betaine-aldehyde dehydrogenase | betaine aldehyde + Water + Nicotinamide adenine dinucleotide -> glycine betaine + 2 proton + Nicotinamide adenine dinucleotide - reduced | cytoplasm | 1.2.1.8 | OO9_RS07505 | -
BETALDHy: betaine-aldehyde dehydrogenase | betaine aldehyde + Water + Nicotinamide adenine dinucleotide phosphate -> glycine betaine + 2 proton + Nicotinamide adenine dinucleotide phosphate - reduced | cytoplasm | 1.2.1.8 | OO9_RS07505 | -
GLYD: glycerate dehydrogenase | proton + 3-hydroxypyruvate + Nicotinamide adenine dinucleotide - reduced <-> D-glycerate + Nicotinamide adenine dinucleotide | cytoplasm | 1.1.1.29 | OO9_RS06160 or OO9_RS06160 or OO9_RS06160 | -
GLYDy: Glycerate dehydrogenase (NADP) | proton + 3-hydroxypyruvate + Nicotinamide adenine dinucleotide phosphate - reduced <-> D-glycerate + Nicotinamide adenine dinucleotide phosphate | cytoplasm | 1.1.1.79, 1.1.1.81 | OO9_RS06160 or OO9_RS06160 | -
HSDx: homoserine dehydrogenase (NADH) | L-homoserine + Nicotinamide adenine dinucleotide <-> L-Aspartate 4-semialdehyde + proton + Nicotinamide adenine dinucleotide - reduced | cytoplasm | 1.1.1.3 | 1141661.3.2701_1.peg or 1141661.3.3323_1.peg | -
HSDy: homoserine dehydrogenase (NADPH) | L-homoserine + Nicotinamide adenine dinucleotide phosphate <-> L-Aspartate 4-semialdehyde + proton + Nicotinamide adenine dinucleotide phosphate - reduced | cytoplasm | 1.1.1.3 | 1141661.3.2701.peg or 1141661.3.3323.peg | -
HSK: homoserine kinase | ATP + L-homoserine -> ADP + proton + O-phosphonato-L-homoserine(2-) | cytoplasm | 2.7.1.39 | 1141661.3.2700_6.peg | -
THRS: Threonine Synthase | Water + O-phosphonato-L-homoserine(2-) -> hydrogenphosphate + L-threonine | cytoplasm | 4.2.3.1 | 1141661.3.2699.peg | -
THRAi: Threonine aldolase | L-threonine -> Acetaldehyde + Glycine | cytoplasm | - | 1141661.3.1066.peg or 1141661.3.2825.peg | -
GCCa: glycine-cleavage complex | Glycine + proton + Lipoylprotein -> S-Aminomethyldihydrolipoylprotein + Carbon dioxide | cytoplasm | 1.4.4.2 | OO9_RS01445 | -
GCCb: glycine cleavage complex | S-Aminomethyldihydrolipoylprotein + 5,6,7,8-Tetrahydrofolate -> Dihydrolipolprotein + 5,10-Methylenetetrahydrofolate + Ammonium | cytoplasm | 2.1.2.10 | (OO9_RS01435 and OO9_RS01440) or WP_006661600.1 or OO9_RS04360 | -
GCCc: glycine-cleavage complex | Dihydrolipolprotein + Nicotinamide adenine dinucleotide -> proton + Lipoylprotein + Nicotinamide adenine dinucleotide - reduced | cytoplasm | 1.8.1.4 | (OO9_RS01440 and OO9_RS01445) or unknown genes and OO9_RS01440) | -
GHMT2r: Glycine Hydroxymethyltransferase, Reversible | L-serine + 5,6,7,8-Tetrahydrofolate <-> Glycine + Water + 5,10-Methylenetetrahydrofolate | cytoplasm | 2.1.2.1 | 1141661.3.433.peg | -
GLYATi: glycine C-acetyltransferase irreversible | Acetyl-CoA + Glycine -> L-2-amino-3-oxobutanoic acid + Coenzyme A | cytoplasm | - | 1141661.3.3386_4.peg | -
THRD: L-threonine dehydrogenase | Nicotinamide adenine dinucleotide + L-threonine -> L-2-amino-3-oxobutanoic acid + proton + Nicotinamide adenine dinucleotide - reduced | cytoplasm | 1.1.1.103 | 1141661.3.3385.peg | -
THRD_L: L-Threonine Deaminase | L-threonine -> 2-Oxobutanoate + Ammonium | cytoplasm | 4.3.1.19 | 1141661.3.1076_2.peg or 1141661.3.1077_2.peg or 1141661.3.2015_3.peg | -
OCSERAL: O-carbamoyl-L-serine ammonia-lyase (decarboxylating; pyruvate-forming) | Water + proton + O-Carbamoyl-L-serine <-> Carbon dioxide + 2 Ammonium + Pyruvate | cytoplasm | - | CO695_RS17945 or WP_006661632.1 | -
PGCDr: 3-Phospho-D-glycerateNAD+ 2-oxidoreductase | 3-Phospho-D-glycerate + Nicotinamide adenine dinucleotide <-> 3-phosphonatooxypyruvate(3-) + proton + Nicotinamide adenine dinucleotide - reduced | cytoplasm | 1.1.1.95 | 1141661.3.267.peg | -
PSERT: Phosphoserine Transaminase | 3-phosphonatooxypyruvate(3-) + L-glutamate -> 2-Oxoglutarate + O-Phospho-L-serine | cytoplasm | 2.6.1.52 | 1141661.3.1714_2.peg | -
PSP_L: Phosphoserine Phosphatase (L-Serine) | Water + O-Phospho-L-serine -> hydrogenphosphate + L-serine | cytoplasm | 3.1.3.3 | 1141661.3.2715_4.peg or 1141661.3.3052_4.peg | -
SARCOX: sarcosine oxidase | Water + O2 + Sarcosine -> formaldehyde + Glycine + Hydrogen peroxide | cytoplasm | 1.5.3.1 | (OO9_RS08090 or OO9_RS11285) and unknown gene | -

Genes: kdsA, 1141661.3.3441_2.peg, 1141661.3.525_2.peg, 1141661.3.2701.peg, 1141661.3.3323.peg, 1141661.3.3645.peg, OO9_RS07505, WP_006662023.1, OO9_RS00340, OO9_RS07500, WP_006662100.1, OO9_RS04915, CO695_RS03085, OO9_RS01445, OO9_RS01435, OO9_RS01440, WP_006661600.1, OO9_RS04360, 1141661.3.433.peg, 1141661.3.3386_4.peg, OO9_RS06160, 1141661.3.2701_1.peg, 1141661.3.3323_1.peg, 1141661.3.2700_6.peg, CO695_RS17945, WP_006661632.1, 1141661.3.267.peg, 1141661.3.1714_2.peg, 1141661.3.2715_4.peg, 1141661.3.3052_4.peg, OO9_RS08090, OO9_RS11285, 1141661.3.1066.peg, 1141661.3.2825.peg, 1141661.3.3385.peg, 1141661.3.1076_2.peg, 1141661.3.1077_2.peg, 1141661.3.2015_3.peg, 1141661.3.2699.peg